L-valine biosynthesis in Vreelandella nanhaiensis

Class: Amino-acid biosynthesis. Proteins placed by automatic annotation (unreviewed entries).

Sub-pathway: L-valine from pyruvate
Step 1 of 4: acetolactate synthase (EC 2.2.1.6). Genes: ilvN (ELY38_05420, A0A3S0Y8N8), ELY38_05425 (A0A433KTK9)
  2 pyruvate + H(+) = (2S)-2-acetolactate + CO2 [RHEA:25249]
Step 2 of 4: ketol-acid reductoisomerase (NADP(+)) (EC 1.1.1.86); ketol-acid reductoisomerase [NAD(P)(+)] (EC 1.1.1.383). Genes: ilvC (ELY38_05410, A0A3S0W6E7)
  (2R)-2,3-dihydroxy-3-methylbutanoate + NADP(+) = (2S)-2-acetolactate + NADPH + H(+) [RHEA:22068]
  (2R,3R)-2,3-dihydroxy-3-methylpentanoate + NADP(+) = (S)-2-ethyl-2-hydroxy-3-oxobutanoate + NADPH + H(+) [RHEA:13493]
Step 3 of 4: dihydroxy-acid dehydratase (EC 4.2.1.9). Genes: ilvD (ELY38_08205, A0A433KS07)
  (2R)-2,3-dihydroxy-3-methylbutanoate = 3-methyl-2-oxobutanoate + H2O [RHEA:24809]
  (2R,3R)-2,3-dihydroxy-3-methylpentanoate = (S)-3-methyl-2-oxopentanoate + H2O [RHEA:27694]
Step 3 of 4: dihydroxy-acid dehydratase (EC 4.2.1.9). Genes: ilvD (ELY38_00540, A0A433KWW9)
  (2R,3R)-2,3-dihydroxy-3-methylpentanoate = (S)-3-methyl-2-oxopentanoate + H2O [RHEA:27694]
  (2R)-2,3-dihydroxy-3-methylbutanoate = 3-methyl-2-oxobutanoate + H2O [RHEA:24809]
Step 4 of 4: branched-chain-amino-acid transaminase (EC 2.6.1.42). Genes: ELY38_03035 (A0A433KY42)
  L-leucine + 2-oxoglutarate = 4-methyl-2-oxopentanoate + L-glutamate [RHEA:18321]
  L-isoleucine + 2-oxoglutarate = (S)-3-methyl-2-oxopentanoate + L-glutamate [RHEA:24801]
  L-valine + 2-oxoglutarate = 3-methyl-2-oxobutanoate + L-glutamate [RHEA:24813]
Step 4 of 4: branched-chain-amino-acid transaminase (EC 2.6.1.42). Genes: ilvE (ELY38_02370, A0A433KXK6)
  L-isoleucine + 2-oxoglutarate = (S)-3-methyl-2-oxopentanoate + L-glutamate [RHEA:24801]
  L-valine + 2-oxoglutarate = 3-methyl-2-oxobutanoate + L-glutamate [RHEA:24813]
  L-leucine + 2-oxoglutarate = 4-methyl-2-oxopentanoate + L-glutamate [RHEA:18321]
